Organism: Desulfosporosinus metallidurans. Proteins placed by automatic annotation (unreviewed entries).

Sub-pathway: CoA from (R)-pantothenate
Step 1 of 5: pantothenate kinase (EC 2.7.1.33). Genes: coaX (DSOL_4177, A0A1Q8QLC5)
  (R)-pantothenate + ATP = (R)-4'-phosphopantothenate + ADP + H(+) [RHEA:16373]
Step 3 of 5: phosphopantothenoylcysteine decarboxylase (EC 4.1.1.36); phosphopantothenate--cysteine ligase (CTP) (EC 6.3.2.5). Genes: coaBC (DSOL_0613, A0A1Q8R187)
  N-[(R)-4-phosphopantothenoyl]-L-cysteine + H(+) = (R)-4'-phosphopantetheine + CO2 [RHEA:16793]
  (R)-4'-phosphopantothenate + L-cysteine + CTP = N-[(R)-4-phosphopantothenoyl]-L-cysteine + CMP + diphosphate + H(+) [RHEA:19397]
Step 4 of 5: pantetheine-phosphate adenylyltransferase (EC 2.7.7.3). Genes: coaD (DSOL_1303, A0A1Q8QZU0)
  (R)-4'-phosphopantetheine + ATP + H(+) = 3'-dephospho-CoA + diphosphate [RHEA:19801]
Step 5 of 5: dephospho-CoA kinase (EC 2.7.1.24). Genes: coaE (DSOL_1270, A0A1Q8QZP9)
  3'-dephospho-CoA + ATP = ADP + CoA + H(+) [RHEA:18245]

Pathway: coenzyme A biosynthesis (cofactor biosynthesis) in Desulfosporosinus metallidurans.
